Organism: Tepidiforma thermophila. Proteins placed by automatic annotation (unreviewed entries).

Sub-pathway: malonyl-CoA from acetyl-CoA
Step 1 of 1: acetyl-CoA carboxytransferase (EC 2.1.3.15). Genes: accD (A9A59_1437, A0A2A9HDZ2)
  N(6)-carboxybiotinyl-L-lysyl-[protein] + acetyl-CoA = N(6)-biotinyl-L-lysyl-[protein] + malonyl-CoA [RHEA:54728]

Not placed at a step:
Other members. Genes: A9A59_1575 (A0A2A9HHD0)

Pathway: malonyl-CoA biosynthesis (lipid metabolism) in Tepidiforma thermophila.
